Heparin biosynthesis in Macaca mulatta

Class: Glycan metabolism. Proteins placed by automatic annotation (unreviewed entries).

Member: heparosan-N-sulfate-glucuronate 5-epimerase (EC 5.1.3.17). Genes: GLCE (F7FIG3)
  [heparosan-N-sulfate](n) = [heparan-N-sulfate](n) [RHEA:20197]
Member: [heparan sulfate]-glucosamine N-sulfotransferase (EC 2.8.2.8). Genes: NDST1 (F6TW85)
  alpha-D-glucosaminyl-[heparan sulfate](n) + 3'-phosphoadenylyl sulfate = N-sulfo-alpha-D-glucosaminyl-[heparan sulfate](n) + adenosine 3',5'-bisphosphate + 2 H(+) [RHEA:21980]
Other members. Genes: NDST3 (F7DZJ3), NDST4 (F7HFM8), NDST2 (G7N251), NDST1 (H9YWD7), GLCE (H9Z7I3)
